AGORA2 Actinomyces ihuae DSM 100538: Tryptophan metabolism
Organism: Actinomyces ihuae DSM 100538
7 reactions and 6 genes.

- chorismate + L-glutamine → anthranilate + L-glutamate + H+ + Pyruvate in the cytosol. anthranilate synthase (EC 4.1.3.27), encoded by GCF_001457875__.RAST.CDS.728 and GCF_001457875__.RAST.CDS.1966.
- anthranilate + 5-Phospho-alpha-D-ribose 1-diphosphate → Diphosphate + N-(5-Phospho-D-ribosyl)anthranilate in the cytosol. anthranilate phosphoribosyltransferase (EC 2.4.2.18), encoded by GCF_001457875__.RAST.CDS.632.
- chorismate + Ammonium → anthranilate + H2O + H+ + Pyruvate in the cytosol. anthranilate synthase 2 (EC 4.1.3.27), encoded by GCF_001457875__.RAST.CDS.1966 and GCF_001457875__.RAST.CDS.728.
- 1-(2-Carboxyphenylamino)-1-deoxy-D-ribulose 5-phosphate + H+ → C-(3-Indolyl)-glycerol 3-phosphate + CO2 + H2O in the cytosol. indole-3-glycerol-phosphate synthase (EC 4.1.1.48), encoded by GCF_001457875__.RAST.CDS.729.
- C-(3-Indolyl)-glycerol 3-phosphate + L-serine → Glyceraldehyde 3-phosphate + H2O + L-tryptophan in the cytosol. tryptophan synthase (indoleglycerol phosphate) (EC 4.2.1.20), encoded by GCF_001457875__.RAST.CDS.731 and GCF_001457875__.RAST.CDS.730.
- C-(3-Indolyl)-glycerol 3-phosphate ⇌ Glyceraldehyde 3-phosphate + Indole in the cytosol. (1S,2R)-1-C-(indol-3-yl)glycerol 3-phosphate (EC 4.2.1.20), encoded by GCF_001457875__.RAST.CDS.730 and GCF_001457875__.RAST.CDS.731.
- Indole + L-serine → H2O + L-tryptophan in the cytosol. tryptophan synthase (indole) (EC 4.2.1.122, 4.2.1.20), encoded by GCF_001457875__.RAST.CDS.731 and GCF_001457875__.RAST.CDS.730.